One subsystem of AGORA2 Helicobacter macacae MIT 99 5501, a genome-scale metabolic model of Helicobacter macacae MIT 99 5501, version 2.01: 6 reactions and 6 genes.
Reactions are grouped by the subsystem they have in other AGORA2 strains.

1. 8-amino-7-oxononanoate synthase, EC 2.3.1.47
   L-alanine + H+ + Pimeloyl-CoA <-> 8-Amino-7-oxononanoate + CO2 + CoA  (cytoplasm)
   Genes: HMPREF2086_RS06525
   MetaNetX MNXR733

2. adenosylmethionine-8-amino-7-oxononanoate transaminase, EC 2.6.1.62
   8-Amino-7-oxononanoate + S-Adenosyl-L-methionine <-> S-Adenosyl-4-methylthio-2-oxobutanoate + 7,8-Diaminononanoate  (cytoplasm)
   Genes: HMPREF2086_RS06530
   MetaNetX MNXR700

3. dethiobiotin synthase, EC 6.3.3.3
   ATP + CO2 + 7,8-Diaminononanoate -> ADP + Dethiobiotin + 3 H+ + phosphate  (cytoplasm)
   Genes: HMPREF2086_RS04620
   MetaNetX MNXR1455

4. biotin-[acetyl-CoA-carboxylase] ligase, irreversible, EC 6.2.1.11, 6.3.4.9, 6.3.4.10, 6.3.4.11, 6.3.4.15
   Biotinyl-5-AMP + Diphosphate -> ATP + Biotin + H+  (cytoplasm)
   Genes: HMPREF2086_RS03250
   MetaNetX MNXR934

5. Holocarboxylase Synthestase (Biotin Protein Ligase)
   Apocarboxylase (Lys residue) + Biotinyl-5-AMP -> AMP + Holocarboxylase (biotin covalent bound to Lys residue of apoC) + H+  (cytoplasm)
   Genes: HMPREF2086_RS03250
   MetaNetX MNXR96332

6. biotin-carboxyl-carrier-protein:carbon-dioxide ligase (ADP-forming)
   Holocarboxylase (biotin covalent bound to Lys residue of apoC) + ATP + Bicarbonate -> ADP + Carboxybiotin-carboxyl-carrier protein + H+ + phosphate  (cytoplasm)
   Genes: HMPREF2086_RS08845 and HMPREF2086_RS08850

Subsystem: Biotin metabolism